Organism: Selaginella moellendorffii
Source: MapMan bin assignment (PLAZA 5.0)

Genes assigned to this bin (6):
SMO115G0008, SMO141G0004, SMO347G0288, SMO351G0111, SMO351G0461, SMO356G0452

MapMan bin: Protein modification > hydroxylation > prolyl hydroxylase
Identifier: 18.9.1
Parent bin: Protein modification > hydroxylation
